Ribosome 30S subunit in Amniculibacterium G2-70

Genome GCF_014353055.1 (Bacteroidota); 21 of 21 orthologous groups present.

- RpsA, Ribosomal protein S1 (COG0539): H9Q20_RS01130 (WP_124641749.1, 595 aa)
- RpsB, Ribosomal protein S2 (COG0052): H9Q20_RS05250 (WP_124639373.1, 253 aa)
- RpsC, Ribosomal protein S3 (COG0092): H9Q20_RS08265 (WP_124641012.1, 243 aa)
- RpsD, Ribosomal protein S4 or related protein (COG0522): H9Q20_RS08360 (WP_124641048.1, 202 aa)
- RpsE, Ribosomal protein S5 (COG0098): H9Q20_RS08320 (WP_124641035.1, 173 aa)
- RpsF, Ribosomal protein S6 (COG0360): H9Q20_RS01580 (WP_124640505.1, 113 aa)
- RpsG, Ribosomal protein S7 (COG0049): H9Q20_RS08175 (WP_124640980.1, 158 aa)
- RpsH, Ribosomal protein S8 (COG0096): H9Q20_RS08305 (WP_124641028.1, 132 aa)
- RpsI, Ribosomal protein S9 (COG0103): H9Q20_RS05255 (WP_124639371.1, 128 aa)
- RpsJ, Ribosomal protein S10 (COG0051): H9Q20_RS08185 (WP_124640984.1, 101 aa)
- RpsK, Ribosomal protein S11 (COG0100): H9Q20_RS08355 (WP_124641047.1, 129 aa)
- RpsL, Ribosomal protein S12 (COG0048): H9Q20_RS08170 (WP_124640978.1, 136 aa)
- RpsM, Ribosomal protein S13 (COG0099): H9Q20_RS08350 (WP_124641045.1, 125 aa)
- RpsN, Ribosomal protein S14 (COG0199): H9Q20_RS08300 (WP_124641026.1, 89 aa)
- RpsO, Ribosomal protein S15P/S13E (COG0184): H9Q20_RS12475 (WP_124641781.1, 89 aa)
- RpsP, Ribosomal protein S16 (COG0228): H9Q20_RS10300 (WP_124639866.1, 180 aa)
- RpsQ, Ribosomal protein S17 (COG0186): H9Q20_RS08280 (WP_124641018.1, 85 aa)
- RpsR, Ribosomal protein S18 (COG0238): H9Q20_RS01585 (WP_124640506.1, 100 aa)
- RpsS, Ribosomal protein S19 (COG0185): H9Q20_RS08255 (WP_124641008.1, 92 aa)
- RpsT, Ribosomal protein S20 (COG0268): H9Q20_RS04535 (WP_124639631.1, 84 aa)
- RpsU, Ribosomal protein S21 (COG0828): H9Q20_RS07780 (WP_124640720.1, 65 aa)
